External stimuli response > light > UV-B light > photoreceptor (UVR8)
Setaria italica, MapMan bin assignment (PLAZA 5.0)

Identifier: 26.1.3.1
Parent bin: External stimuli response > light > UV-B light

Genes assigned to this bin (1):
- Seita.7G103200
